Siroheme biosynthesis in Desulfocapsa sulfexigens DSM 10523

Class: Porphyrin-containing compound metabolism. Proteins placed by automatic annotation (unreviewed entries).

Sub-pathway: sirohydrochlorin from precorrin-2
Step 1 of 1: precorrin-2 dehydrogenase (EC 1.3.1.76). Genes: UWK_00429 (M1P0J8)
  precorrin-2 + NAD(+) = sirohydrochlorin + NADH + 2 H(+) [RHEA:15613]

Not placed at a step:
Other members. Genes: UWK_00451 (M1PBB1)
